Pathway: Butanoate metabolism - Paenilisteria newyorkensis
KEGG pathway lnw00650
Organism: Paenilisteria newyorkensis (Prokaryotes > Bacteria > Bacilli > Paenilisteria)
Projected from a reference pathway through KEGG orthologs, so not all of it need apply to this organism.
Class: Metabolism > Carbohydrate metabolism

Reactions:
- L-Glutamate => 4-Aminobutanoate. L-Glutamate <=> 4-Aminobutanoate + CO2 (R00261, EC 4.1.1.15). Catalysed by glutamate decarboxylase: OTR81_04090, OTR81_09035.
- Pyruvate => Acetyl-CoA. Acetyl-CoA + Formate <=> CoA + Pyruvate (R00212, EC 2.3.1.54). Catalysed by formate C-acetyltransferase: pflB (OTR81_12765).
- Pyruvate => (S)-2-Acetolactate. (S)-2-Acetolactate + CO2 <=> 2 Pyruvate (R00226, EC 2.2.1.6). Catalysed by acetolactate synthase I/II/III large subunit: ilvB (OTR81_14915); acetolactate synthase I/III small subunit: ilvN (OTR81_14920).
- Butanal => Butanoyl-CoA. Butanal + CoA + NAD+ <=> Butanoyl-CoA + NADH + H+ (R01172, EC 1.2.1.10). Catalysed by acetaldehyde dehydrogenase / alcohol dehydrogenase: adhE (OTR81_13285).
- Butanoyl-CoA <=> Butanoylphosphate. Butanoyl-CoA + Orthophosphate <=> CoA + Butanoylphosphate (R01174, EC 2.3.1.19). Catalysed by phosphate butyryltransferase: OTR81_12960.
- Butanoic acid <=> Butanoylphosphate. ATP + Butanoic acid <=> ADP + Butanoylphosphate (R01688, EC 2.7.2.7). Catalysed by butyrate kinase: buk (OTR81_12955).
